Organism: Oryza sativa Japonica Group
Source: MapMan bin assignment (MapMan store resource 541)

Factor (2):
- LOC4352780 (single myb histone 6)
- LOC4324449 (single myb histone 2)

Factor (4):
LOC4352406, LOC4344961, LOC4328327, LOC4337793

Modulator (1):
LOC4324315

Modulator (1):
- LOC4342530 (protein ANTAGONIST OF LIKE HETEROCHROMATIN PROTEIN 1)

Modulator (1):
LOC4340875

H3 reader (3):
LOC9272272, LOC4330429, LOC4324674

H3 demethylase (2):
- LOC_Os01g08570
- LOC4324480 (2-oxoglutarate and iron-dependent oxygenase domain-containing protein CP2)

MapMan bin: Chromatin organisation > post-translational histone modification > histone methylation > lysine methylation > class-I histone methyltransferase activities > PRC2 histone methylation complex > associated protein factors
Identifier: 12.3.1.1.2.1.2
Parent bin: Chromatin organisation > post-translational histone modification > histone methylation > lysine methylation > class-I histone methyltransferase activities > PRC2 histone methylation complex
Child terms with annotated genes: Chromatin organisation > post-translational histone modification > histone methylation > lysine methylation > class-I histone methyltransferase activities > PRC2 histone methylation complex > associated protein factors > PRC2-recruiting factor (TRB) (2); Chromatin organisation > post-translational histone modification > histone methylation > lysine methylation > class-I histone methyltransferase activities > PRC2 histone methylation complex > associated protein factors > PRC2-VRN-interacting factor (VIN3/VEL) (4); Chromatin organisation > post-translational histone modification > histone methylation > lysine methylation > class-I histone methyltransferase activities > PRC2 histone methylation complex > associated protein factors > chromatin-silencing modulator (BLI) (1); Chromatin organisation > post-translational histone modification > histone methylation > lysine methylation > class-I histone methyltransferase activities > PRC2 histone methylation complex > associated protein factors > chromatin-silencing modulator (ALP1) (1); Chromatin organisation > post-translational histone modification > histone methylation > lysine methylation > class-I histone methyltransferase activities > PRC2 histone methylation complex > associated protein factors > chromatin-silencing modulator (ALP2) (1); Chromatin organisation > post-translational histone modification > histone methylation > lysine methylation > class-I histone methyltransferase activities > PRC2 histone methylation complex > associated protein factors > histone H3 methylation reader (PWO) (3); Chromatin organisation > post-translational histone modification > histone methylation > lysine methylation > class-I histone methyltransferase activities > PRC2 histone methylation complex > associated protein factors > histone H3 demethylase (ICU11/CP) (2)
